UMP biosynthesis via de novo pathway in Aquimarina amphilecti

Class: Pyrimidine metabolism. Proteins placed by automatic annotation (unreviewed entries).

Sub-pathway: (S)-dihydroorotate from bicarbonate
Step 1 of 3: carbamoyl-phosphate synthase (glutamine-hydrolyzing) (EC 6.3.5.5); glutaminase (EC 3.5.1.2). Genes: carA (SAMN04487910_3773, A0A1H7ULI0)
  hydrogencarbonate + L-glutamine + 2 ATP + H2O = carbamoyl phosphate + L-glutamate + 2 ADP + phosphate + 2 H(+) [RHEA:18633]
  L-glutamine + H2O = L-glutamate + NH4(+) [RHEA:15889]
Step 2 of 3: aspartate carbamoyltransferase (EC 2.1.3.2). Genes: pyrB (SAMN04487910_0327, A0A1H7GG28)
  carbamoyl phosphate + L-aspartate = N-carbamoyl-L-aspartate + phosphate + H(+) [RHEA:20013]

Sub-pathway: orotate from (S)-dihydroorotate (quinone route)
Step 1 of 1: dihydroorotate dehydrogenase (quinone) (EC 1.3.5.2). Genes: pyrD (SAMN04487910_2249, A0A1H7PLJ0)
  (S)-dihydroorotate + a quinone = orotate + a quinol [RHEA:30187]

Sub-pathway: UMP from orotate
Step 1 of 2: orotate phosphoribosyltransferase (EC 2.4.2.10). Genes: pyrE (SAMN04487910_3618, A0A1H7U769)
  orotidine 5'-phosphate + diphosphate = orotate + 5-phospho-alpha-D-ribose 1-diphosphate [RHEA:10380]
Step 2 of 2: orotidine-5'-phosphate decarboxylase (EC 4.1.1.23). Genes: pyrF (SAMN04487910_3251, A0A1H7T1A8)
  orotidine 5'-phosphate + H(+) = UMP + CO2 [RHEA:11596]
